# Predicted complex OR7A5-SLC25A42-UBE4B-UBL7
Organism: Homo sapiens
Complex Portal accession: CPX-13097

Components:
1. UBE4B (Ubiquitin conjugation factor E4 B, UniProt O95155)
2. OR7A5 (Olfactory receptor 7A5, UniProt Q15622)
3. SLC25A42 (Mitochondrial coenzyme A transporter SLC25A42, UniProt Q86VD7)
4. UBL7 (Ubiquitin-like protein 7, UniProt Q96S82)

hu.MAP: huMAP3_11449.1
Evidence: machine learning method evidence used in automatic assertion (ECO:0008004)